Organism: Xenopus tropicalis

Inferred computationally, by protein orthology, from the curated human pathway; names of forms and residue numbers follow that pathway's proteins.

Steps:

Reaction 1: cAMP induces dissociation of inactive PKA tetramers
Reaction: PKA tetramer:4xcAMP → 2 PRKACA + cAMP:PKA regulatory subunit
Location: cytosol
Enzyme or catalyst: PKA tetramer:4xcAMP, cAMP binding (active unit: PKA regulatory subunit)
Where:
  PKA tetramer:4xcAMP = complex of 4 cAMP, PKA tetramer
  cAMP = 3',5'-cyclic AMP(1-)
  PKA tetramer = complex of 2 PRKACA, 2 PKA regulatory subunit
  PKA regulatory subunit = any of prkar1a, prkar1b, PRKAR2A, prkar2b
  cAMP:PKA regulatory subunit = complex of 4 cAMP, 2 PKA regulatory subunit
References, PMID: 16407073
Follows, from another pathway: cAMP binds PKA tetramer
Leads on, in another pathway, to: Phosphorylation of Aquaporin-2 by Protein Kinase A (PKA)

Genes (5): prkaca, prkar1a, prkar1b, prkar2a, prkar2b

Name of the pathway: PKA activation in glucagon signalling
Reactome R-XTR-164378; GO: cellular response to glucagon stimulus (GO:0071377)

Parent pathway: Glucagon signaling in metabolic regulation